Amino acid metabolism > biosynthesis > aspartate family > aspartate-derived amino acids > isoleucine > ketol-acid reductoisomerase
Setaria viridis, MapMan bin assignment (PLAZA 5.0)

Identifier: 4.1.2.2.8.4
Parent bin: Amino acid metabolism > biosynthesis > aspartate family > aspartate-derived amino acids > isoleucine

Genes assigned to this bin (2):
- LOC117856695 (ketol-acid reductoisomerase, chloroplastic)
- LOC117850115 (ketol-acid reductoisomerase, chloroplastic)
